Bacteriochlorophyll biosynthesis in Methylocapsa palsarum

Class: Porphyrin-containing compound metabolism. Proteins placed by automatic annotation (unreviewed entries).

Member: magnesium chelatase (EC 6.6.1.1). Genes: SAMN05444581_11412 (A0A1I4BAP3)
  protoporphyrin IX + Mg(2+) + ATP + H2O = Mg-protoporphyrin IX + ADP + phosphate + 3 H(+) [RHEA:13961]
Other members. Genes: SAMN05444581_11427 (A0A1I4BBT5), SAMN05444581_11426 (A0A1I4BDX6)
